Lysine biosynthesis - Candidatus Hydrogenosomobacter endosymbioticus
KEGG pathway hec00300
Organism: Candidatus Hydrogenosomobacter endosymbioticus (Prokaryotes > Bacteria > Alphaproteobacteria > Hydrogenosomobacter)
The steps and any description are KEGG's general ones. This genome's genes are matched to them by orthology.
Class: Metabolism > Amino acid metabolism

Lysine biosynthesis, succinyl-DAP pathway, aspartate => lysine (module M00016, partly present)
1) L-Aspartate => 4-Phospho-L-aspartate. ATP + L-Aspartate <=> ADP + 4-Phospho-L-aspartate (R00480, EC 2.7.2.4). Catalysed by aspartate kinase: HYD_3360.
2) 4-Phospho-L-aspartate => L-Aspartate 4-semialdehyde. L-Aspartate 4-semialdehyde + Orthophosphate + NADP+ <=> 4-Phospho-L-aspartate + NADPH + H+ (R02291, EC 1.2.1.11). Catalysed by aspartate-semialdehyde dehydrogenase: asd (HYD_0670).
3) L-Aspartate 4-semialdehyde => (2S,4S)-4-Hydroxy-2,3,4,5-tetrahydrodipicolinate. L-Aspartate 4-semialdehyde + Pyruvate <=> (2S,4S)-4-Hydroxy-2,3,4,5-tetrahydrodipicolinate + H2O (R10147, EC 4.3.3.7). Catalysed by 4-hydroxy-tetrahydrodipicolinate synthase: dapA (HYD_1080).
4) (2S,4S)-4-Hydroxy-2,3,4,5-tetrahydrodipicolinate => 2,3,4,5-Tetrahydrodipicolinate. 2,3,4,5-Tetrahydrodipicolinate + NAD+ + H2O <=> (2S,4S)-4-Hydroxy-2,3,4,5-tetrahydrodipicolinate + NADH + H+ (R04198, EC 1.17.1.8). Catalysed by 4-hydroxy-tetrahydrodipicolinate reductase: dapB (HYD_1950). Alternatively: 2,3,4,5-Tetrahydrodipicolinate + NADP+ + H2O <=> (2S,4S)-4-Hydroxy-2,3,4,5-tetrahydrodipicolinate + NADPH + H+ (R04199, EC 1.17.1.8). Catalysed by 4-hydroxy-tetrahydrodipicolinate reductase: dapB.
5) 2,3,4,5-Tetrahydrodipicolinate => N-Succinyl-2-L-amino-6-oxoheptanedioate. Succinyl-CoA + 2,3,4,5-Tetrahydrodipicolinate + H2O <=> CoA + N-Succinyl-2-L-amino-6-oxoheptanedioate (R04365, EC 2.3.1.117). Catalysed by 2,3,4,5-tetrahydropyridine-2,6-dicarboxylate N-succinyltransferase: dapD (HYD_5680).
6) N-Succinyl-2-L-amino-6-oxoheptanedioate <=> N-Succinyl-LL-2,6-diaminoheptanedioate. Reaction R04475. No gene is listed for this step.
7) N-Succinyl-LL-2,6-diaminoheptanedioate => LL-2,6-Diaminoheptanedioate. N-Succinyl-LL-2,6-diaminoheptanedioate + H2O <=> Succinate + LL-2,6-Diaminoheptanedioate (R02734, EC 3.5.1.18). Catalysed by succinyl-diaminopimelate desuccinylase: dapE (HYD_3090).
8) LL-2,6-Diaminoheptanedioate <=> meso-2,6-Diaminoheptanedioate (R02735, EC 5.1.1.7). Catalysed by diaminopimelate epimerase: HYD_7080.
9) meso-2,6-Diaminoheptanedioate => L-Lysine. Reaction R00451. No gene is listed for this step.

Further reactions
meso-2,6-Diaminoheptanedioate => UDP-N-acetylmuramoyl-L-alanyl-gamma-D-glutamyl-meso-2,6-diaminopimelate. ATP + UDP-N-acetylmuramoyl-L-alanyl-D-glutamate + meso-2,6-Diaminoheptanedioate <=> ADP + Orthophosphate + UDP-N-acetylmuramoyl-L-alanyl-gamma-D-glutamyl-meso-2,6-diaminopimelate (R02788, EC 6.3.2.13). Catalysed by UDP-N-acetylmuramoyl-L-alanyl-D-glutamate--2,6-diaminopimelate ligase: HYD_2060.
UDP-N-acetylmuramoyl-L-alanyl-gamma-D-glutamyl-meso-2,6-diaminopimelate => UDP-N-acetylmuramoyl-L-alanyl-D-glutamyl-6-carboxy-L-lysyl-D-alanyl-D-alanine. ATP + UDP-N-acetylmuramoyl-L-alanyl-gamma-D-glutamyl-meso-2,6-diaminopimelate + D-Alanyl-D-alanine <=> ADP + Orthophosphate + UDP-N-acetylmuramoyl-L-alanyl-D-glutamyl-6-carboxy-L-lysyl-D-alanyl-D-alanine (R04617, EC 6.3.2.10). Catalysed by UDP-N-acetylmuramoyl-tripeptide--D-alanyl-D-alanine ligase: murF (HYD_4440).
